D-tagatose 6-phosphate degradation in Schaedlerella arabinosiphila

Class: Carbohydrate metabolism. Proteins placed by automatic annotation (unreviewed entries).

Sub-pathway: D-glyceraldehyde 3-phosphate and glycerone phosphate from D-tagatose 6-phosphate
Step 1 of 2: tagatose-6-phosphate kinase (EC 2.7.1.144). Genes: pfkB (EBB54_18455, N2AA12), pfkB (EBB54_30150, N2AVN6), rbsK (EBB54_04100, A0A426DD49)
  D-tagatofuranose 6-phosphate + ATP = D-tagatofuranose 1,6-bisphosphate + ADP + H(+) [RHEA:12420]
